Myo-inositol biosynthesis in Alectura lathami

Class: Polyol metabolism. Proteins placed by automatic annotation (unreviewed entries).

Sub-pathway: myo-inositol from D-glucose 6-phosphate
Step 2 of 2: inositol-phosphate phosphatase (EC 3.1.3.25). Genes: Impa2 (ALELAT_R09797, A0A7L0WJL9)
  a myo-inositol phosphate + H2O = myo-inositol + phosphate [RHEA:24056]

Not placed at a step:
Other members. Genes: Impa1 (ALELAT_R13375, A0A7L0WGK6)
